# RNA processing > pre-mRNA splicing > U6-associated LSm accessory ribonucleoprotein complex > component LSm6

Organism: Hordeum vulgare
Source: MapMan bin assignment (PLAZA 5.0)

Genes assigned to this bin (1):
- Horvu_MOREX_2H01G418000

Identifier: 16.2.3.6
Parent bin: RNA processing > pre-mRNA splicing > U6-associated LSm accessory ribonucleoprotein complex
